Pathway: Taurine and hypotaurine metabolism - Acetobacter pasteurianus IFO 3283-07
KEGG pathway apu00430
Organism: Acetobacter pasteurianus IFO 3283-07 (Prokaryotes > Bacteria > Alphaproteobacteria > Acetobacter)
Genes are placed on KEGG's reference pathway by orthology. The organism may not use every step.
Class: Metabolism > Metabolism of other amino acids

[Phosphate acetyltransferase-acetate kinase pathway, acetyl-CoA => acetate (module M00579, complete in this genome)]
1) Acetyl-CoA <=> Acetyl phosphate. Acetyl-CoA + Orthophosphate <=> CoA + Acetyl phosphate (R00230, EC 2.3.1.8). Catalysed by phosphate acetyltransferase: APA07_14710.
2) Acetyl phosphate <=> Acetate. ATP + Acetate <=> ADP + Acetyl phosphate (R00315, EC 2.7.2.1). Catalysed by acetate kinase: APA07_14700.

[Further reactions]
  Taurine => 5-L-Glutamyl-taurine. (5-L-Glutamyl)-peptide + Taurine <=> Peptide + 5-L-Glutamyl-taurine (R01687, EC 2.3.2.2). Catalysed by gamma-glutamyltranspeptidase / glutathione hydrolase: APA07_00430, APA07_02770.
  Taurine => Aminoacetaldehyde + Sulfite. Taurine + 2-Oxoglutarate + Oxygen <=> Sulfite + Aminoacetaldehyde + Succinate + CO2 (R05320, EC 1.14.11.17). Catalysed by taurine dioxygenase: APA07_13710.

[Compounds on the reference map, across all species]
Pyruvate; Acetyl-CoA; L-Glutamate; 2-Oxoglutarate; Acetate; L-Alanine; Acetaldehyde; Sulfite; L-Cysteine; Acetyl phosphate; Taurine; L-Cysteate; Hypotaurine; Sulfoacetaldehyde; 3-Sulfino-L-alanine; Cysteamine; Taurocyamine; N-Phosphotaurocyamine; Taurocholate; 2-Hydroxyethanesulfonate; 5-L-Glutamyl-taurine; Aminoacetaldehyde; Sulfoacetate; Sulfoacetyl-CoA

[Modules complete in this genome]
  Phosphate acetyltransferase-acetate kinase pathway, acetyl-CoA => acetate (M00579)

[Related pathways]
  Cysteine and methionine metabolism; Cyanoamino acid metabolism; Glutathione metabolism; Pyruvate metabolism; Sulfur metabolism
